# Pinene, camphor and geraniol degradation - Methylobacterium radiodurans
KEGG pathway meti00907
Organism: Methylobacterium radiodurans (Prokaryotes > Bacteria > Alphaproteobacteria > Methylobacterium)
Projected from a reference pathway through KEGG orthologs, so not all of it need apply to this organism.
Class: Metabolism > Metabolism of terpenoids and polyketides

Reactions
* 3-Hydroxy-3-(4-methylpent-3-en-1-yl)glutaryl-CoA => 7-Methyl-3-oxo-6-octenoyl-CoA. 3-Hydroxy-3-(4-methylpent-3-en-1-yl)glutaryl-CoA <=> 7-Methyl-3-oxo-6-octenoyl-CoA + Acetate (R08090, EC 4.1.3.4). Catalysed by hydroxymethylglutaryl-CoA lyase: DK427_05590.
* (2E)-5-Methylhexa-2,4-dienoyl-CoA => 3-Hydroxy-5-methylhex-4-enoyl-CoA. (2E)-5-Methylhexa-2,4-dienoyl-CoA + H2O <=> 3-Hydroxy-5-methylhex-4-enoyl-CoA (R08093, EC 4.2.1.17). Catalysed by enoyl-CoA hydratase: DK427_00840; 3-hydroxyacyl-CoA dehydrogenase / enoyl-CoA hydratase / 3-hydroxybutyryl-CoA epimerase: DK427_11280.
* 3-Hydroxy-5-methylhex-4-enoyl-CoA => 5-Methyl-3-oxo-4-hexenoyl-CoA. 3-Hydroxy-5-methylhex-4-enoyl-CoA + NAD+ <=> 5-Methyl-3-oxo-4-hexenoyl-CoA + NADH + H+ (R08094, EC 1.1.1.35). Catalysed by 3-hydroxyacyl-CoA dehydrogenase / enoyl-CoA hydratase / 3-hydroxybutyryl-CoA epimerase: DK427_11280.
* cis-2-Methyl-5-isopropylhexa-2,5-dienoyl-CoA => 3-Hydroxy-2,6-dimethyl-5-methylene-heptanoyl-CoA. cis-2-Methyl-5-isopropylhexa-2,5-dienoyl-CoA + H2O <=> 3-Hydroxy-2,6-dimethyl-5-methylene-heptanoyl-CoA (R06411, EC 4.2.1.17). Catalysed by enoyl-CoA hydratase: DK427_00840; 3-hydroxyacyl-CoA dehydrogenase / enoyl-CoA hydratase / 3-hydroxybutyryl-CoA epimerase: DK427_11280.
* trans-2-Methyl-5-isopropylhexa-2,5-dienoyl-CoA => 3-Hydroxy-2,6-dimethyl-5-methylene-heptanoyl-CoA. trans-2-Methyl-5-isopropylhexa-2,5-dienoyl-CoA + H2O <=> 3-Hydroxy-2,6-dimethyl-5-methylene-heptanoyl-CoA (R06412, EC 4.2.1.17). Catalysed by enoyl-CoA hydratase: DK427_00840; 3-hydroxyacyl-CoA dehydrogenase / enoyl-CoA hydratase / 3-hydroxybutyryl-CoA epimerase: DK427_11280.
* Links (R)-(+)-Citronellal and Citronellate. (R)-(+)-Citronellal + NAD+ + H2O <=> Citronellate + NADH + H+ (R08087, EC 1.2.1.-). Catalysed by citronellol/citronellal dehydrogenase: DK427_10675.
* Links (S)-(-)-Citronellal and Citronellate. (S)-(-)-Citronellal + NAD+ + H2O <=> Citronellate + NADH + H+ (R08096, EC 1.2.1.-). Catalysed by citronellol/citronellal dehydrogenase: DK427_10675.
* Links beta-Citronellol and (R)-(+)-Citronellal. beta-Citronellol + NAD+ <=> (R)-(+)-Citronellal + NADH + H+ (R10125, EC 1.1.1.-). Catalysed by citronellol/citronellal dehydrogenase: DK427_10675.
* Links (-)-Citronellol and (S)-(-)-Citronellal. (-)-Citronellol + NAD+ <=> (S)-(-)-Citronellal + NADH + H+ (R10126, EC 1.1.1.-). Catalysed by citronellol/citronellal dehydrogenase: DK427_10675.
